One subsystem of EMBL GEMs Thiobacillus denitrificans RG, a genome-scale metabolic model of Thiobacillus denitrificans RG: 4 reactions and 3 genes.
The model file names no subsystems; reactions are grouped by the subsystem or pathway that their identifiers have in BiGG, VMH, KEGG or MetaCyc, so a group may be only a fragment of its pathway.

reaction | equation | compartment | EC | gene rule | PMID
Gamma glutamyltransferase | Reduced glutathione + H2O <=> Cys-Gly + L-Glutamate | extracellular space | 3.4.19, 3.4.19.13 | WP_059755239.1 | -
Histidinol phosphate transaminase | L-Glutamate + 3-(Imidazol-4-yl)-2-oxopropyl phosphate => 2-Oxoglutarate + H+ + L-Histidinol phosphate | cytosol | 2.6.1.9 | WP_059757461.1 | -
L methionine S oxide reductase  trdrd | Reduced thioredoxin + L Methionine S oxide => H2O + L-Methionine + Oxidized thioredoxin | cytosol | 1.8.4.13, 1.8.4.14 | WP_059755185.1 | -
L methionine S oxide reductase  H2O2 | Hydrogen peroxide + L-Methionine => H2O + L Methionine S oxide | cytosol | - | WP_059755185.1 | -

Genes: WP_059755239.1, WP_059757461.1, WP_059755185.1

Subsystem: Amino acids and related molecules